Pathway: Mannose type O-glycan biosynthesis - Paramacrobiotus metropolitanus
KEGG pathway pmeo00515
Organism: Paramacrobiotus metropolitanus (Eukaryotes > Animals > other Ecdysozoa > Tardigrades)
Genes are placed on KEGG's reference pathway by orthology. The organism may not use every step.
Only part of this genome's gene assignments is listed here.
Class: Metabolism > Glycan biosynthesis and metabolism

## O-glycan biosynthesis, mannose type (core M3) (module M00872, partly present)
(1) Dolichyl phosphate D-mannose + [Protein]-L-serine => (Man)1 (Ser/Thr)1. Dolichyl phosphate D-mannose + [Protein]-L-serine <=> Dolichyl phosphate + G13027 (R07620, EC 2.4.1.109). Catalysed by dolichyl-phosphate-mannose-protein mannosyltransferase: 129593833, 129599641.
(2) (Man)1 (Ser/Thr)1 => (GlcNAc)1 (Man)1 (Ser/Thr)1. UDP-N-acetyl-D-glucosamine + G13027 <=> UDP + G13087 (R11407, EC 2.4.1.312). Catalysed by protein O-mannose beta-1,4-N-acetylglucosaminyltransferase: 129602612.
(3) (GlcNAc)1 (Man)1 (Ser/Thr)1 => O-mannose core M3. Reaction R12292.
(4) O-mannose core M3 => Phospho-core M3. Reaction R12293.
(5) New starting compound: CTP + D-Ribitol 5-phosphate => CDP-ribitol. CTP + D-Ribitol 5-phosphate <=> Diphosphate + CDP-ribitol (R02921, EC 2.7.7.40). Catalysed by D-ribitol-5-phosphate cytidylyltransferase: 129594130.
(6) CDP-ribitol + Phospho-core M3 => (GalNAc)1 (GlcNAc)1 (Man)1 (Rib-ol)1 (P)2 (Ser/Thr)1. Phospho-core M3 + CDP-ribitol <=> G13093 + CMP (R12294, EC 2.7.8.-). Catalysed by fukutin: 129587609.
(7) (GalNAc)1 (GlcNAc)1 (Man)1 (Rib-ol)1 (P)2 (Ser/Thr)1 => (GalNAc)1 (GlcNAc)1 (Man)1 (Rib-ol)2 (P)3 (Ser/Thr)1. G13093 + CDP-ribitol <=> G13094 + CMP (R12295, EC 2.7.8.-). Catalysed by fukutin-related protein: 129594191.
(8) (GalNAc)1 (GlcNAc)1 (Man)1 (Rib-ol)2 (P)3 (Ser/Thr)1 => (GalNAc)1 (GlcNAc)1 (Man)1 (Rib-ol)2 (Xyl)1 (P)3 (Ser/Thr)1. UDP-D-xylose + G13094 <=> UDP + G13095 (R12244, EC 2.4.2.61). Catalysed by alpha-dystroglycan beta1,4-xylosyltransferase: 129586870.
(9) (GalNAc)1 (GlcNAc)1 (Man)1 (Rib-ol)2 (Xyl)1 (P)3 (Ser/Thr)1 => (GalNAc)1 (GlcA)1 (GlcNAc)1 (Man)1 (Rib-ol)2 (Xyl)1 (P)3 (Ser/Thr)1. G13095 + UDP-D-glucuronate <=> G13096 + UDP (R12296, EC 2.4.1.-). Catalysed by beta-1,4-glucuronyltransferase 1: 129582246.
(10) (GalNAc)1 (GlcA)1 (GlcNAc)1 (Man)1 (Rib-ol)2 (Xyl)1 (P)3 (Ser/Thr)1 => (GalNAc)1 (GlcA)1 (GlcNAc)1 (Man)1 (Rib-ol)2 (Xyl)2 (P)3 (Ser/Thr)1. G13096 + UDP-D-xylose <=> G13097 + UDP (R12297, EC 2.4.2.-). Catalysed by glycosyltransferase-like protein LARGE: 129591956.
(11) (GalNAc)1 (GlcA)1 (GlcNAc)1 (Man)1 (Rib-ol)2 (Xyl)2 (P)3 (Ser/Thr)1 => (GalNAc)1 (GlcA)2 (GlcNAc)1 (Man)1 (Rib-ol)2 (Xyl)2 (P)3 (Ser/Thr)1. G13097 + UDP-D-glucuronate <=> G13098 + UDP (R12298, EC 2.4.1.-). Catalysed by glycosyltransferase-like protein LARGE: 129591956.

## Further reactions
* (Man)1 (Ser/Thr)1 => (GlcNAc)1 (Man)1 (Ser/Thr)1. UDP-N-acetyl-D-glucosamine + G13027 <=> UDP + G13026 (R07619, EC 2.4.1.-). Catalysed by beta-1,2-N-acetylglucosaminyltransferase: 129586205.

## Other genes on the map
* 129589657: beta-1,4-galactosyltransferase 4-like [K07966; EC 2.4.1.22, 2.4.1.90, 2.4.1.38, 2.4.1.-]
* 129589580: beta-1,4-galactosyltransferase 3-like [K07968; EC 2.4.1.90, 2.4.1.38, 2.4.1.-]
* 129594730: beta-1,4-galactosyltransferase 3-like [K07968; EC 2.4.1.90, 2.4.1.38, 2.4.1.-]
